Organism: Pusillimonas T7-7, genome GCF_000209655.1 (Betaproteobacteria); 9 of 27 orthologous groups of one pathway present.

- GspC, Type II secretion system/type IV pili GspC/PulC/PilP protein, contains PDZ domain (COG3031): PT7_RS05535 (WP_013742211.1, 156 aa)
- GspD, Type II/type III secretion systems/type IV pilus secretin GspD/PulD/PilQ/YscC/InvG/EscC/HrcC,GspD/ SctC family (COG1450): PT7_RS01575 (WP_013741420.1, 575 aa), PT7_RS05580 (WP_013742220.1, 792 aa), PT7_RS06925 (WP_013742498.1, 529 aa)
- GspE, Type II secretion system/type IV pilus assembly ATPase GspE/PulE/PilB (COG2804): PT7_RS01555 (WP_228129204.1, 556 aa), PT7_RS05585 (WP_013742221.1, 473 aa), PT7_RS06910 (WP_148255898.1, 573 aa)
- GspF, Type II secretion system/type IV pilus membrane platform protein GspF/PulF/PilC (COG1459): PT7_RS01550 (WP_013741415.1, 370 aa), PT7_RS05590 (WP_013742222.1, 402 aa)
- GspN, Type II secretion system protein GspN/PulN (COG6001): PT7_RS05575 (WP_013742219.1, 243 aa)
- GspO, Type II secretion system/type IV prepilin peptidase GspO/PulO/PilD (COG1989): PT7_RS01110 (WP_049790247.1, 149 aa), PT7_RS18610 (WP_228129272.1, 237 aa)
- GspO, Type II secretion system/type IV prepilin peptidase GspO/PulO/PilD (COG2165): PT7_RS05540 (WP_013742212.1, 150 aa), PT7_RS05545 (WP_013742213.1, 163 aa), PT7_RS05550 (WP_013742214.1, 123 aa), PT7_RS06900 (WP_013742493.1, 186 aa)
- PulJ, Type II secretion system protein PulJ/XcpW (COG4795): PT7_RS05555 (WP_083812415.1, 209 aa)
- FimV, Type IV pilus assembly protein FimV (COG3170): PT7_RS18475 (WP_013742363.1, 636 aa)
Not found in this genome: EpsS (COG6003), FimT (COG4970), GspL (COG4972), GspM (COG3166), GspS (COG6002), ComE (COG4796), PilO (COG3167), PilA (COG4969), PilE (COG4968), PilF (COG3063), PilJ (COG6004), PilT (COG2805), PilV (COG4967), PilW (COG4966), PilX (COG4726), PilY1 (COG3419), PilX2 (COG6006), PilY2 (COG6005)

Pathway or system: Type II secretion/Type IV pili.
